N(7)-methylguanine-tRNA biosynthesis in Helicobacter pullorum MIT 98-5489

Class: tRNA modification. Proteins placed by automatic annotation (unreviewed entries).

Member: tRNA (guanine(46)-N(7))-methyltransferase (EC 2.1.1.33). Genes: trmB (HPMG_00423, C5EXF5)
  guanosine(46) in tRNA + S-adenosyl-L-methionine = N(7)-methylguanosine(46) in tRNA + S-adenosyl-L-homocysteine [RHEA:42708]
